# Porphyrin metabolism - Roseivivax marinus
KEGG pathway rmh00860
Organism: Roseivivax marinus (Prokaryotes > Bacteria > Alphaproteobacteria > Roseivivax)
The steps and any description are KEGG's general ones. This genome's genes are matched to them by orthology.
Class: Metabolism > Metabolism of cofactors and vitamins

Heme biosynthesis, plants and bacteria, glutamate => heme (module M00121, partly present):
1) L-Glutamate => L-Glutamyl-tRNA(Glu). tRNA(Glu) + L-Glutamate + ATP <=> L-Glutamyl-tRNA(Glu) + Diphosphate + AMP (R05578, EC 6.1.1.17). Catalysed by glutamyl-tRNA synthetase: gltX (LVO79_01365), gltX (LVO79_10770).
2) L-Glutamyl-tRNA(Glu) => (S)-4-Amino-5-oxopentanoate. Reaction R04109. No gene is listed for this step.
3) (S)-4-Amino-5-oxopentanoate => 5-Aminolevulinate. Reaction R02272. No gene is listed for this step.
4) 5-Aminolevulinate => Porphobilinogen. 2 5-Aminolevulinate <=> Porphobilinogen + 2 H2O (R00036, EC 4.2.1.24). Catalysed by porphobilinogen synthase: hemB (LVO79_09885).
5) Porphobilinogen => Hydroxymethylbilane. 4 Porphobilinogen + H2O <=> Hydroxymethylbilane + 4 Ammonia (R00084, EC 2.5.1.61). Catalysed by hydroxymethylbilane synthase: hemC (LVO79_14110).
6) Hydroxymethylbilane => Uroporphyrinogen III. Hydroxymethylbilane <=> Uroporphyrinogen III + H2O (R03165, EC 4.2.1.75). Catalysed by uroporphyrinogen-III synthase: LVO79_16655.
7) Uroporphyrinogen III => Coproporphyrinogen III. Uroporphyrinogen III <=> Coproporphyrinogen III + 4 CO2 (R03197, EC 4.1.1.37). Catalysed by uroporphyrinogen decarboxylase: hemE (LVO79_14105).
8) Coproporphyrinogen III => Protoporphyrinogen IX. Coproporphyrinogen III + Oxygen <=> Protoporphyrinogen IX + 2 CO2 + 2 H2O (R03220, EC 1.3.3.3). Catalysed by coproporphyrinogen III oxidase: hemF (LVO79_14215). Alternatively: Coproporphyrinogen III + 2 S-Adenosyl-L-methionine <=> Protoporphyrinogen IX + 2 CO2 + 2 L-Methionine + 2 5'-Deoxyadenosine (R06895, EC 1.3.98.3). Catalysed by oxygen-independent coproporphyrinogen III oxidase: hemN (LVO79_16275).
9) Protoporphyrinogen IX => Protoporphyrin. Reaction R03222 or R09489 or R12605. No gene is listed for this step.
10) Protoporphyrin => Heme. Protoporphyrin + Fe2+ <=> Heme + 2 H+ (R00310, EC 4.98.1.1). Catalysed by protoporphyrin/coproporphyrin ferrochelatase: hemH (LVO79_15280).

Siroheme biosynthesis, glutamyl-tRNA => siroheme (module M00846, partly present):
1) L-Glutamyl-tRNA(Glu) => (S)-4-Amino-5-oxopentanoate. Reaction R04109. No gene is listed for this step.
2) (S)-4-Amino-5-oxopentanoate => 5-Aminolevulinate. Reaction R02272. No gene is listed for this step.
3) 5-Aminolevulinate => Porphobilinogen. Reaction R00036 (hemB), as in step 4 of module M00121.
4) Porphobilinogen => Hydroxymethylbilane. Reaction R00084 (hemC), as in step 5 of module M00121.
5) Hydroxymethylbilane => Uroporphyrinogen III. Reaction R03165 (LVO79_16655), as in step 6 of module M00121.
6) Uroporphyrinogen III => Precorrin 2. 2 S-Adenosyl-L-methionine + Uroporphyrinogen III <=> 2 S-Adenosyl-L-homocysteine + Precorrin 2 (R03194, EC 2.1.1.107). Catalysed by uroporphyrin-III C-methyltransferase / precorrin-2 dehydrogenase / sirohydrochlorin ferrochelatase: cysG (LVO79_05200), cysG (LVO79_07270).
7) Precorrin 2 => Sirohydrochlorin. Precorrin 2 + NAD+ <=> Sirohydrochlorin + NADH + H+ (R03947, EC 1.3.1.76). Catalysed by uroporphyrin-III C-methyltransferase / precorrin-2 dehydrogenase / sirohydrochlorin ferrochelatase: cysG.
8) Sirohydrochlorin => Siroheme. Siroheme + 2 H+ <=> Fe2+ + Sirohydrochlorin (R02864, EC 4.99.1.4). Catalysed by uroporphyrin-III C-methyltransferase / precorrin-2 dehydrogenase / sirohydrochlorin ferrochelatase: cysG.

Further reactions:
  Hydrogenobyrinate a,c diamide => Cob(II)yrinate a,c diamide. Hydrogenobyrinate a,c diamide + Cobalt ion + ATP + H2O <=> Cob(II)yrinate a,c diamide + Orthophosphate + ADP + H+ (R05227, EC 6.6.1.2). Catalysed by cobaltochelatase CobS: cobS (LVO79_04685); cobaltochelatase CobT: cobT (LVO79_11915).
  Cob(II)yrinate a,c diamide => Adenosyl cobyrinate a,c diamide. 2 ATP + 2 Cob(II)yrinate a,c diamide + [Reduced NADPH---hemoprotein reductase] <=> 2 Triphosphate + 2 Adenosyl cobyrinate a,c diamide + [Oxidized NADPH---hemoprotein reductase] (R12184, EC 2.5.1.17). Catalysed by cob(I)alamin adenosyltransferase: LVO79_12780.
  Coproporphyrin III => Fe-coproporphyrin III. Fe-coproporphyrin III + 2 H+ <=> Coproporphyrin III + Fe2+ (R11329, EC 4.99.1.9). Catalysed by protoporphyrin/coproporphyrin ferrochelatase: hemH.
  Glycine => 5-Aminolevulinate. Succinyl-CoA + Glycine <=> 5-Aminolevulinate + CoA + CO2 (R00830, EC 2.3.1.37). Catalysed by 5-aminolevulinate synthase: hemA (LVO79_06605), hemA (LVO79_15005).
  Cob(I)yrinate a,c diamide => Adenosyl cobyrinate a,c diamide. Cob(I)yrinate a,c diamide + ATP <=> Adenosyl cobyrinate a,c diamide + Triphosphate (R05220, EC 2.5.1.17). Catalysed by cob(I)alamin adenosyltransferase: LVO79_12780.
  Uroporphyrinogen I => Coproporphyrinogen I. Uroporphyrinogen I <=> Coproporphyrinogen I + 4 CO2 (R04972, EC 4.1.1.37). Catalysed by uroporphyrinogen decarboxylase: hemE.
  Protoporphyrin => Magnesium protoporphyrin. ATP + Protoporphyrin + Magnesium cation + H2O <=> ADP + Orthophosphate + Magnesium protoporphyrin + 2 H+ (R03877, EC 6.6.1.1). Catalysed by magnesium chelatase subunit H: LVO79_15060; magnesium chelatase subunit I: bchI (LVO79_17040).
  Magnesium protoporphyrin monomethyl ester => 13(1)-Hydroxy-magnesium-protoporphyrin IX 13-monomethyl ester. Magnesium protoporphyrin monomethyl ester + NADPH + H+ + Oxygen <=> 13(1)-Hydroxy-magnesium-protoporphyrin IX 13-monomethyl ester + NADP+ + H2O (R06265, EC 1.14.13.81). Catalysed by magnesium-protoporphyrin IX monomethyl ester (oxidative) cyclase: acsF (LVO79_15015).
  13(1)-Hydroxy-magnesium-protoporphyrin IX 13-monomethyl ester => 13(1)-Oxo-magnesium-protoporphyrin IX 13-monomethyl ester. 13(1)-Hydroxy-magnesium-protoporphyrin IX 13-monomethyl ester + NADPH + H+ + Oxygen <=> 13(1)-Oxo-magnesium-protoporphyrin IX 13-monomethyl ester + NADP+ + 2 H2O (R06266, EC 1.14.13.81). Catalysed by magnesium-protoporphyrin IX monomethyl ester (oxidative) cyclase: acsF.
  13(1)-Oxo-magnesium-protoporphyrin IX 13-monomethyl ester => Divinylprotochlorophyllide. 13(1)-Oxo-magnesium-protoporphyrin IX 13-monomethyl ester + NADPH + H+ + Oxygen <=> Divinylprotochlorophyllide + NADP+ + 2 H2O (R06267, EC 1.14.13.81). Catalysed by magnesium-protoporphyrin IX monomethyl ester (oxidative) cyclase: acsF.
  Divinylprotochlorophyllide => Protochlorophyllide. Divinylprotochlorophyllide + 2 H+ <=> Protochlorophyllide (R06271). Catalysed by divinyl protochlorophyllide a 8-vinyl-reductase: bchJ (LVO79_15970).
  Chlorophyllide => Chlorophyll a. Chlorophyllide + Phytyl diphosphate <=> Chlorophyll a + Diphosphate (R06284, EC 2.5.1.62). Catalysed by chlorophyll/bacteriochlorophyll a synthase: chlG (LVO79_15090).
  Chlorophyllide => 3-Vinylbacteriochlorophyllide a. Chlorophyllide + 2 Reduced ferredoxin + ATP + H2O + 2 H+ <=> 3-Vinylbacteriochlorophyllide a + 2 Oxidized ferredoxin + ADP + Orthophosphate (R09053, EC 1.3.7.15). Catalysed by 3,8-divinyl chlorophyllide a/chlorophyllide a reductase subunit X: LVO79_17420; 3,8-divinyl chlorophyllide a/chlorophyllide a reductase subunit Y: bchY (LVO79_17425); 3,8-divinyl chlorophyllide a/chlorophyllide a reductase subunit Z: bchZ (LVO79_17430).
  3-Vinylbacteriochlorophyllide a => 3-Hydroxyethylbacteriochlorophyllide a. 3-Vinylbacteriochlorophyllide a + H2O <=> 3-Hydroxyethylbacteriochlorophyllide a (R09054, EC 4.2.1.165). Catalysed by 3-vinyl bacteriochlorophyllide hydratase: bchF (LVO79_15075).
  3-Hydroxyethylbacteriochlorophyllide a => Bacteriochlorophyllide a. 3-Hydroxyethylbacteriochlorophyllide a + NAD+ <=> Bacteriochlorophyllide a + NADH + H+ (R09055, EC 1.1.1.396). Catalysed by bacteriochlorophyllide a dehydrogenase: bchC (LVO79_17415).
  Bacteriochlorophyllide b => Geranylgeranyl bacteriochlorophyllide b. Bacteriochlorophyllide b + Geranylgeranyl diphosphate <=> Geranylgeranyl bacteriochlorophyllide b + Diphosphate (R11517, EC 2.5.1.133). Catalysed by chlorophyll/bacteriochlorophyll a synthase: chlG.
  Geranylgeranyl bacteriochlorophyllide b => Bacteriochlorophyll b. Geranylgeranyl bacteriochlorophyllide b + 3 NADPH + 3 H+ <=> Bacteriochlorophyll b + 3 NADP+ (R11518, EC 1.3.1.111). Catalysed by geranylgeranyl diphosphate/geranylgeranyl-bacteriochlorophyllide a reductase: LVO79_15100.
  Bacteriochlorophyllide a => Geranylgeranyl bacteriochlorophyllide a. Geranylgeranyl diphosphate + Bacteriochlorophyllide a <=> Geranylgeranyl bacteriochlorophyllide a + Diphosphate (R11514, EC 2.5.1.133). Catalysed by chlorophyll/bacteriochlorophyll a synthase: chlG.
  Geranylgeranyl bacteriochlorophyllide a => Bacteriochlorophyll a. Bacteriochlorophyll a + 3 NADP+ <=> Geranylgeranyl bacteriochlorophyllide a + 3 NADPH + 3 H+ (R11226, EC 1.3.1.111). Catalysed by geranylgeranyl diphosphate/geranylgeranyl-bacteriochlorophyllide a reductase: LVO79_15100.
  Chlorophyllide => 3-Hydroxyethylchlorophyllide a. Chlorophyllide + H2O <=> 3-Hydroxyethylchlorophyllide a (R09059, EC 4.2.1.165). Catalysed by 3-vinyl bacteriochlorophyllide hydratase: bchF.
  3-Hydroxyethylchlorophyllide a => 3-Hydroxyethylbacteriochlorophyllide a. 3-Hydroxyethylchlorophyllide a + 2 Reduced ferredoxin + ATP + H2O + 2 H+ <=> 3-Hydroxyethylbacteriochlorophyllide a + 2 Oxidized ferredoxin + ADP + Orthophosphate (R09060, EC 1.3.7.15). Catalysed by 3,8-divinyl chlorophyllide a/chlorophyllide a reductase subunit X: LVO79_17420; 3,8-divinyl chlorophyllide a/chlorophyllide a reductase subunit Y: bchY; 3,8-divinyl chlorophyllide a/chlorophyllide a reductase subunit Z: bchZ.
  Chlorophyllide b => Chlorophyll b. Chlorophyllide b + Phytyl diphosphate <=> Chlorophyll b + Diphosphate (R09067, EC 2.5.1.62). Catalysed by chlorophyll/bacteriochlorophyll a synthase: chlG.
  Protochlorophyllide => Chlorophyllide. Chlorophyllide + Oxidized ferredoxin + 2 ADP + 2 Orthophosphate <=> Protochlorophyllide + Reduced ferredoxin + 2 ATP + 2 H2O (R06282, EC 1.3.7.7). Catalysed by light-independent protochlorophyllide reductase subunit L: bchL (LVO79_15055); light-independent protochlorophyllide reductase subunit N: LVO79_15070; light-independent protochlorophyllide reductase subunit B: LVO79_15065.
  Fe2+ => Fe3+. Oxygen + 4 Fe2+ + 4 H+ <=> 4 Fe3+ + 2 H2O (R00078, EC 1.16.3.1). Catalysed by bacterioferritin: bfr (LVO79_16360).
  Heme => Heme O. Heme + H2O + trans,trans-Farnesyl diphosphate <=> Heme O + Diphosphate (R07411, EC 2.5.1.141). Catalysed by heme o synthase: cyoE (LVO79_12300).
  Heme O => Heme A. Heme O + H2O + 2 Acceptor <=> Heme A + 2 Reduced acceptor (R07412, EC 1.17.99.9). Catalysed by heme a synthase: LVO79_10155.
  Cob(I)alamin => Cobamide coenzyme. ATP + Cob(I)alamin <=> Triphosphate + Cobamide coenzyme (R01492, EC 2.5.1.17). Catalysed by cob(I)alamin adenosyltransferase: LVO79_12780.
  Cobinamide => Adenosyl cobinamide. ATP + Cobinamide <=> Triphosphate + Adenosyl cobinamide (R07268, EC 2.5.1.17). Catalysed by cob(I)alamin adenosyltransferase: LVO79_12780.
